# Phenylalanine, tyrosine and tryptophan biosynthesis - Cajanus cajan (pigeon pea)
KEGG pathway ccaj00400
Organism: Cajanus cajan (pigeon pea) (Eukaryotes > Plants > Eudicots > Pea family)
Derived from the reference map by orthology, which does not show that the pathway is active here.
Class: Metabolism > Amino acid metabolism

## Shikimate pathway, phosphoenolpyruvate + erythrose-4P => chorismate (module M00022, complete in this genome)
Step 1: Phosphoenolpyruvate + D-Erythrose 4-phosphate => 2-Dehydro-3-deoxy-D-arabino-heptonate 7-phosphate. Phosphoenolpyruvate + D-Erythrose 4-phosphate + H2O <=> 2-Dehydro-3-deoxy-D-arabino-heptonate 7-phosphate + Orthophosphate (R01826, EC 2.5.1.54). Catalysed by 3-deoxy-7-phosphoheptulonate synthase: 109804360, 109815134, 109816983.
Step 2: 2-Dehydro-3-deoxy-D-arabino-heptonate 7-phosphate => 3-Dehydroquinate. 2-Dehydro-3-deoxy-D-arabino-heptonate 7-phosphate <=> 3-Dehydroquinate + Orthophosphate (R03083, EC 4.2.3.4). Catalysed by 3-dehydroquinate synthase: 109800929.
Step 3: 3-Dehydroquinate <=> 3-Dehydroshikimate. 3-Dehydroquinate <=> 3-Dehydroshikimate + H2O (R03084, EC 4.2.1.10). Catalysed by 3-dehydroquinate dehydratase / shikimate dehydrogenase: 109789911, 109789924, 109794534, 109803351, MEE32 (109805092), 109812186.
Step 4: 3-Dehydroshikimate <=> Shikimate. Shikimate + NADP+ <=> 3-Dehydroshikimate + NADPH + H+ (R02413, EC 1.1.1.25). Catalysed by 3-dehydroquinate dehydratase / shikimate dehydrogenase: 109789911, 109789924, 109794534, 109803351, MEE32, 109812186.
Step 5: Shikimate => Shikimate 3-phosphate. ATP + Shikimate <=> ADP + Shikimate 3-phosphate (R02412, EC 2.7.1.71). Catalysed by shikimate kinase: SK1 (109791914), 109796121.
Step 6: Shikimate 3-phosphate <=> 5-O-(1-Carboxyvinyl)-3-phosphoshikimate. Phosphoenolpyruvate + Shikimate 3-phosphate <=> Orthophosphate + 5-O-(1-Carboxyvinyl)-3-phosphoshikimate (R03460, EC 2.5.1.19). Catalysed by 3-phosphoshikimate 1-carboxyvinyltransferase: 109794553.
Step 7: 5-O-(1-Carboxyvinyl)-3-phosphoshikimate => Chorismate. 5-O-(1-Carboxyvinyl)-3-phosphoshikimate <=> Chorismate + Orthophosphate (R01714, EC 4.2.3.5). Catalysed by chorismate synthase: EMB1144 (109815296).

## Tryptophan biosynthesis, chorismate => tryptophan (module M00023, complete in this genome)
Step 1: Chorismate => Anthranilate. Chorismate + Ammonia <=> Anthranilate + Pyruvate + H2O (R00985, EC 4.1.3.27). Catalysed by anthranilate synthase component I: 109795734, 109797069, 109798399; anthranilate synthase component II: 109793329. Alternatively: Chorismate + L-Glutamine <=> Anthranilate + Pyruvate + L-Glutamate (R00986, EC 4.1.3.27). Catalysed by anthranilate synthase component I: 109795734, 109797069, 109798399; anthranilate synthase component II: 109793329.
Step 2: Anthranilate <=> N-(5-Phospho-D-ribosyl)anthranilate. N-(5-Phospho-D-ribosyl)anthranilate + Diphosphate <=> Anthranilate + 5-Phospho-alpha-D-ribose 1-diphosphate (R01073, EC 2.4.2.18). Catalysed by anthranilate phosphoribosyltransferase: TRP1 (109811777).
Step 3: N-(5-Phospho-D-ribosyl)anthranilate <=> 1-(2-Carboxyphenylamino)-1-deoxy-D-ribulose 5-phosphate (R03509, EC 5.3.1.24). Catalysed by phosphoribosylanthranilate isomerase: 109807173, 109808554, 109808806, 109812569.
Step 4: 1-(2-Carboxyphenylamino)-1-deoxy-D-ribulose 5-phosphate <=> Indoleglycerol phosphate. 1-(2-Carboxyphenylamino)-1-deoxy-D-ribulose 5-phosphate <=> Indoleglycerol phosphate + CO2 + H2O (R03508, EC 4.1.1.48). Catalysed by indole-3-glycerol phosphate synthase: 109807228.
Step 5: Indoleglycerol phosphate <=> L-Tryptophan. L-Serine + Indoleglycerol phosphate <=> L-Tryptophan + D-Glyceraldehyde 3-phosphate + H2O (R02722, EC 4.2.1.20). Catalysed by tryptophan synthase alpha chain: 109809372; tryptophan synthase beta chain: 109805060, 109805245; tryptophan synthase beta chain: TSBTYPE2 (109818793).

## Phenylalanine biosynthesis, chorismate => arogenate => phenylalanine (module M00910, complete in this genome)
Step 1: Chorismate <=> Prephenate (R01715, EC 5.4.99.5). Catalysed by chorismate mutase: 109788131, 109790645, 109801783, CM3 (109802465), 109817117.
Step 2: Prephenate => L-Arogenate. Oxaloacetate + L-Arogenate <=> L-Aspartate + Prephenate (R01731, EC 2.6.1.78). Catalysed by bifunctional aspartate aminotransferase and glutamate/aspartate-prephenate aminotransferase: 109800268, AAT (109816378). Alternatively: L-Arogenate + 2-Oxoglutarate <=> Prephenate + L-Glutamate (R07276, EC 2.6.1.79). Catalysed by bifunctional aspartate aminotransferase and glutamate/aspartate-prephenate aminotransferase: 109800268, AAT.
Step 3: L-Arogenate => L-Phenylalanine. L-Arogenate <=> L-Phenylalanine + H2O + CO2 (R00691, EC 4.2.1.51, 4.2.1.91). Catalysed by arogenate/prephenate dehydratase: 109798632, 109798661, 109804231, ADT1 (109808467), 109811599, 109817397.

## Phenylalanine biosynthesis, chorismate => phenylpyruvate => phenylalanine (module M00024, partly present)
Step 1: Chorismate <=> Prephenate. Reaction R01715 (109788131, 109790645, 109801783, CM3, 109817117), as in step 1 of module M00910.
Step 2: Prephenate => Phenylpyruvate. Prephenate <=> Phenylpyruvate + H2O + CO2 (R01373, EC 4.2.1.51, 4.2.1.91). Catalysed by arogenate/prephenate dehydratase: 109798632, 109798661, 109804231, ADT1, 109811599, 109817397.
Step 3: Phenylpyruvate <=> L-Phenylalanine. L-Phenylalanine + 2-Oxoglutarate <=> Phenylpyruvate + L-Glutamate (R00694, EC 2.6.1.1, 2.6.1.5, 2.6.1.9). Catalysed by aspartate aminotransferase, chloroplastic: ASP5 (109815346); tyrosine aminotransferase: 109788742, 109817239; histidinol-phosphate aminotransferase: 109804373; aspartate aminotransferase, cytoplasmic: ASP3 (109800915); aspartate aminotransferase, mitochondrial: ASP1 (109799344), 109814125; bifunctional aspartate aminotransferase and glutamate/aspartate-prephenate aminotransferase: 109800268, AAT.

## Further reactions
* 3-(4-Hydroxyphenyl)pyruvate <=> L-Tyrosine. L-Tyrosine + 2-Oxoglutarate <=> 3-(4-Hydroxyphenyl)pyruvate + L-Glutamate (R00734, EC 2.6.1.1, 2.6.1.5, 2.6.1.9). Catalysed by aspartate aminotransferase, chloroplastic: ASP5; tyrosine aminotransferase: 109788742, 109817239; histidinol-phosphate aminotransferase: 109804373; aspartate aminotransferase, cytoplasmic: ASP3; aspartate aminotransferase, mitochondrial: ASP1, 109814125; bifunctional aspartate aminotransferase and glutamate/aspartate-prephenate aminotransferase: 109800268, AAT.
* L-Arogenate => L-Tyrosine. L-Arogenate + NADP+ <=> L-Tyrosine + CO2 + NADPH + H+ (R00733, EC 1.3.1.78). Catalysed by arogenate dehydrogenase (NADP+), plant: 109808128, 109814142, 109816588.
* Indoleglycerol phosphate <=> Indole. Indoleglycerol phosphate <=> Indole + D-Glyceraldehyde 3-phosphate (R02340, EC 4.2.1.20). Catalysed by tryptophan synthase alpha chain: 109809372; tryptophan synthase beta chain: 109805060, 109805245; tryptophan synthase beta chain: TSBTYPE2.
* Indole => L-Tryptophan. L-Serine + Indole <=> L-Tryptophan + H2O (R00674, EC 4.2.1.20). Catalysed by tryptophan synthase alpha chain: 109809372; tryptophan synthase beta chain: 109805060, 109805245; tryptophan synthase beta chain: TSBTYPE2.

## Compounds on the reference map, across all species
Phosphoenolpyruvate; L-Tryptophan; L-Phenylalanine; L-Tyrosine; Anthranilate; 5-Phospho-alpha-D-ribose 1-diphosphate; Phenylpyruvate; 3,4-Dihydroxybenzoate; Chorismate; Prephenate; D-Erythrose 4-phosphate; Quinate; D-Fructose 1,6-bisphosphate; L-Aspartate 4-semialdehyde; Indole; Shikimate; 3-Hydroxybenzoate; L-Arogenate; 3-Dehydroquinate; D-Fructose 1-phosphate; 3-(4-Hydroxyphenyl)pyruvate; 5-O-(1-Carboxyvinyl)-3-phosphoshikimate; 1-(2-Carboxyphenylamino)-1-deoxy-D-ribulose 5-phosphate; 3-Dehydroshikimate; Shikimate 3-phosphate; Indoleglycerol phosphate; N-(5-Phospho-D-ribosyl)anthranilate; 2-Dehydro-3-deoxy-D-arabino-heptonate 7-phosphate; 6-Deoxy-5-ketofructose 1-phosphate; 2-Amino-3,7-dideoxy-D-threo-hept-6-ulosonic acid; L-Homophenylalanine; 2-Oxo-4-phenylbutyric acid; 2-Benzylmalic acid; 3-Benzylmalic acid; (4R,5R)-4,5-Dihydroxycyclohexa-1(6),2-diene-1-carboxylate

## Modules complete in this genome
* Shikimate pathway, phosphoenolpyruvate + erythrose-4P => chorismate (M00022)
* Tryptophan biosynthesis, chorismate => tryptophan (M00023)
* Tyrosine biosynthesis, chorismate => arogenate => tyrosine (M00040)
* Phenylalanine biosynthesis, chorismate => arogenate => phenylalanine (M00910)

## Related pathways
* Glycolysis / Gluconeogenesis; Pentose phosphate pathway; Ubiquinone and other terpenoid-quinone biosynthesis; Tyrosine metabolism; Phenylalanine metabolism; Tryptophan metabolism; Carbon fixation by Calvin cycle; Folate biosynthesis; Indole alkaloid biosynthesis; Phenylpropanoid biosynthesis; Isoquinoline alkaloid biosynthesis; Tropane, piperidine and pyridine alkaloid biosynthesis; Glucosinolate biosynthesis
